EMBL GEMs Alteribacillus persepolensis DSM 21632: Glyoxylate Metabolism
Organism: Alteribacillus persepolensis DSM 21632
3 reactions and 2 genes.
The model file names no subsystems; reactions are grouped by the subsystem or pathway that their identifiers have in BiGG, VMH, KEGG or MetaCyc, so a group may be only a fragment of its pathway.

1. Glycerate kinase (GLYCK), EC 2.7.1.31
   ATP + (R)-Glycerate => 3-Phospho-D-glycerate + ADP + H+  (cytosol)
   Genes: WP_091273870.1

2. Glycolate dehydrogenase (NAD) (GLYCLTDx), EC 1.1.1.79
   Glyoxylate + H+ + NADH => Glycolate + NAD+  (cytosol)
   Genes: WP_091275980.1

3. Glycolate dehydrogenase (NADP) (GLYCLTDy), EC 1.1.1.79
   Glyoxylate + H+ + NADPH => Glycolate + NADP+  (cytosol)
   Genes: WP_091275980.1